Organism: Marchantia polymorpha
Source: MapMan bin assignment (MapMan store resource 538)

Genes assigned to this bin (1):
- mapoly0092s0049

MapMan bin: RNA processing > pre-RNA splicing > U2-type-intron-specific major spliceosome > U1 small nuclear ribonucleoprotein particle (snRNP) > protein factor (U1A)
Identifier: 16.1.1.1.2
Parent bin: RNA processing > pre-RNA splicing > U2-type-intron-specific major spliceosome > U1 small nuclear ribonucleoprotein particle (snRNP)
